Inorganic Ion Transport and Metabolism in Thermonema rossianum DSM 10300
Subsystem of EMBL GEMs Thermonema rossianum DSM 10300, a genome-scale metabolic model of Thermonema rossianum DSM 10300. It holds 24 reactions and 6 genes.
The model file names no subsystems; reactions are grouped by the subsystem or pathway that their identifiers have in BiGG, VMH, KEGG or MetaCyc, so a group may be only a fragment of its pathway.

1. Chloride transport out via proton antiport (2:1) (periplasm)
   H+ [cytosol] + 2 Chloride [periplasm] -> 2 Chloride [cytosol] + H+ [periplasm]
   Genes: WP_084147087.1

2. Copper transport in via permease (no H+)
   Cu2+ [periplasm] -> Cu2+ [cytosol]

3. Fe-enterobactin transport via ABC system (periplasm), EC 3.6.3.34
   ATP [cytosol] + H2O [cytosol] + Fe-enterobactin [periplasm] -> ADP [cytosol] + Fe-enterobactin [cytosol] + H+ [cytosol] + Phosphate [cytosol]

4. Fe-enterobactin reduction (Fe(III)-unloading)
   FADH2 + 2 Fe-enterobactin -> 2 Enterochelin + FAD + 2 Fe2+ + 2 H+  (cytosol)

5. Enterochelin transport (secretion periplasm)
   Enterochelin [periplasm] + H+ [periplasm] -> H+ [cytosol] + Enterochelin [extracellular space]
   Genes: WP_038030471.1

6. Potassium transport in via proton symport (periplasm)
   H+ [periplasm] + Potassium [periplasm] -> H+ [cytosol] + Potassium [cytosol]
   Genes: WP_038030534.1

7. Magnesium (Mg+2) ABC transporter (ubtake, periplasm), EC 3.6.3.2
   ATP [cytosol] + H2O [cytosol] + Magnesium [periplasm] -> ADP [cytosol] + H+ [cytosol] + Magnesium [cytosol] + Phosphate [cytosol]
   Genes: WP_038029143.1

8. Manganese (Mn+2) transport out via proton antiport (periplasm)
   Mn2+ [cytosol] + H+ [periplasm] -> H+ [cytosol] + Mn2+ [periplasm]
   Genes: WP_038032584.1

9. Sodium transport out via proton antiport (cytoplasm to periplasm)
   Sodium [cytosol] + H+ [periplasm] -> H+ [cytosol] + Sodium [periplasm]
   Genes: WP_084147170.1

10. Ammonia reversible transport (periplasm)
   Ammonium [periplasm] <-> Ammonium [cytosol]
   Genes: none (spontaneous)

11. Nickle (Ni+2) transport out via proton antiport (periplasm)
   Nickel [cytosol] + H+ [periplasm] -> H+ [cytosol] + Nickel [periplasm]
   Genes: WP_038032584.1

12. Nitrate transport in via nitrite antiport (periplasm)
   Nitrite [cytosol] + Nitrate [periplasm] -> Nitrate [cytosol] + Nitrite [periplasm]

13. O2 transport via diffusion (periplasm)
   O2 [periplasm] <-> O2 [cytosol]
   Genes: none (spontaneous)

14. Phosphate transport via ABC system (uptake, periplasm), EC 3.6.3.27
   ATP [cytosol] + H2O [cytosol] + Phosphate [periplasm] -> ADP [cytosol] + H+ [cytosol] + 2 Phosphate [cytosol]

15. Salmochelin S4 Fe III transport via ABC system periplasm
   ATP [cytosol] + H2O [cytosol] + Salmochelin-S4-Fe-III [periplasm] -> ADP [cytosol] + H+ [cytosol] + Phosphate [cytosol] + Salmochelin-S4-Fe-III [cytosol]

16. Salmochelin S4 Fe III reduction Fe III unloading
   FADH2 + 2 Salmochelin-S4-Fe-III -> FAD + 2 Fe2+ + 2 H+ + 2 Salmochelin-S4  (cytosol)

17. Salmochelin S4 transport secretion periplasm
   H+ [periplasm] + Salmochelin-S4 [periplasm] -> H+ [cytosol] + Salmochelin-S4 [extracellular space]

18. Sulfate transport in via proton symport (periplasm to cytoplasm)
   H+ [periplasm] + Sulfate [periplasm] -> H+ [cytosol] + Sulfate [cytosol]

19. Cadmium (Cd+2) transport out via proton antiport (periplasm)
   Cadmium [cytosol] + H+ [periplasm] -> H+ [cytosol] + Cadmium [periplasm]
   Genes: WP_038032584.1

20. Cadmium (+2) transport in via permease (no H+)
   Cadmium [periplasm] -> Cadmium [cytosol]

21. Cobalt (Co+2) transport out via proton antiport (periplasm)
   Co2+ [cytosol] + H+ [periplasm] -> H+ [cytosol] + Co2+ [periplasm]
   Genes: WP_038032584.1

22. Cobalt transport in via permease (no H+)
   Co2+ [periplasm] -> Co2+ [cytosol]

23. Zinc (Zn+2) transport out via proton antiport (periplasm)
   Zinc [cytosol] + H+ [periplasm] -> H+ [cytosol] + Zinc [periplasm]
   Genes: WP_038032584.1

24. Zinc transport in via permease (no H+)
   Zinc [periplasm] -> Zinc [cytosol]